# Pyruvate metabolism - Blastomyces gilchristii
KEGG pathway bgh00620
Organism: Blastomyces gilchristii (Eukaryotes > Fungi > Ascomycetes > Eurotiomycetes)
Projected from a reference pathway through KEGG orthologs, so not all of it need apply to this organism.
Class: Metabolism > Carbohydrate metabolism

[Pyruvate oxidation, pyruvate => acetyl-CoA (module M00307, complete in this genome)]
Step 1: Pyruvate + Thiamin diphosphate => 2-(alpha-Hydroxyethyl)thiamine diphosphate. Pyruvate + Thiamin diphosphate <=> 2-(alpha-Hydroxyethyl)thiamine diphosphate + CO2 (R00014, EC 1.2.4.1). Catalysed by pyruvate dehydrogenase E1 component subunit alpha: BDBG_06122; pyruvate dehydrogenase E1 component subunit beta: BDBG_09198.
Step 2: 2-(alpha-Hydroxyethyl)thiamine diphosphate + Enzyme N6-(lipoyl)lysine <=> [Dihydrolipoyllysine-residue acetyltransferase] S-acetyldihydrolipoyllysine + Thiamin diphosphate (R03270, EC 1.2.4.1). Catalysed by pyruvate dehydrogenase E1 component subunit alpha: BDBG_06122; pyruvate dehydrogenase E1 component subunit beta: BDBG_09198.
Step 3: [Dihydrolipoyllysine-residue acetyltransferase] S-acetyldihydrolipoyllysine <=> Acetyl-CoA + Enzyme N6-(dihydrolipoyl)lysine. Acetyl-CoA + Enzyme N6-(dihydrolipoyl)lysine <=> CoA + [Dihydrolipoyllysine-residue acetyltransferase] S-acetyldihydrolipoyllysine (R02569, EC 2.3.1.12). Catalysed by pyruvate dehydrogenase E2 component (dihydrolipoyllysine-residue acetyltransferase): BDBG_05733.
- Alternative to steps 1-3: Pyruvate => Acetyl-CoA. Pyruvate + CoA + NAD+ <=> Acetyl-CoA + CO2 + NADH + H+ (R00209, EC 1.2.1.104). Catalysed by pyruvate dehydrogenase E1 component subunit alpha: BDBG_06122; pyruvate dehydrogenase E1 component subunit beta: BDBG_09198; dihydrolipoyl dehydrogenase: BDBG_05112; pyruvate dehydrogenase E2 component (dihydrolipoyllysine-residue acetyltransferase): BDBG_05733.
Step 4: Enzyme N6-(dihydrolipoyl)lysine <=> Enzyme N6-(lipoyl)lysine. Enzyme N6-(dihydrolipoyl)lysine + NAD+ <=> Enzyme N6-(lipoyl)lysine + NADH + H+ (R07618, EC 1.8.1.4). Catalysed by dihydrolipoyl dehydrogenase: BDBG_05112.

[Further reactions]
- (S)-Malate <=> Pyruvate + CO2. (S)-Malate + NADP+ <=> Pyruvate + CO2 + NADPH + H+ (R00216, EC 1.1.1.40). Catalysed by malate dehydrogenase (oxaloacetate-decarboxylating)(NADP+): BDBG_08137.
- Acetyl phosphate <=> Acetate. ATP + Acetate <=> ADP + Acetyl phosphate (R00315, EC 2.7.2.1). Catalysed by acetate kinase: BDBG_02912.
- Oxaloacetate <=> (S)-Malate. (S)-Malate + NAD+ <=> Oxaloacetate + NADH + H+ (R00342, EC 1.1.1.37). Catalysed by malate dehydrogenase: BDBG_05730, BDBG_09424.
- Phosphoenolpyruvate => Pyruvate. ATP + Pyruvate <=> ADP + Phosphoenolpyruvate (R00200, EC 2.7.1.40). Catalysed by pyruvate kinase: BDBG_09376.
- Acetyl phosphate => Acetate. Acetyl phosphate + H2O <=> Acetate + Orthophosphate (R00317, EC 3.6.1.7). Catalysed by acylphosphatase: BDBG_05494.
- Acetyl-CoA => Acetate. Acetyl-CoA + H2O <=> CoA + Acetate (R00227, EC 3.1.2.1). Catalysed by acetyl-CoA hydrolase: BDBG_04166.
- Acetate <=> Acetyl adenylate. ATP + Acetate <=> Diphosphate + Acetyl adenylate (R00316, EC 6.2.1.1). Catalysed by acetyl-CoA synthetase: BDBG_03483.
- Acetyl adenylate <=> Acetyl-CoA. Acetyl adenylate + CoA <=> AMP + Acetyl-CoA (R00236, EC 6.2.1.1). Catalysed by acetyl-CoA synthetase: BDBG_03483.
- Acetyl-CoA => Acetoacetyl-CoA. 2 Acetyl-CoA <=> CoA + Acetoacetyl-CoA (R00238, EC 2.3.1.9). Catalysed by acetyl-CoA C-acetyltransferase: BDBG_00986, BDBG_05788.
- Acetyl-CoA => (R)-2-Hydroxybutane-1,2,4-tricarboxylate. Acetyl-CoA + H2O + 2-Oxoglutarate <=> (R)-2-Hydroxybutane-1,2,4-tricarboxylate + CoA (R00271, EC 2.3.3.14). Catalysed by homocitrate synthase: BDBG_02311.
- Acetyl-CoA => (S)-Malate. (S)-Malate + CoA <=> Acetyl-CoA + H2O + Glyoxylate (R00472, EC 2.3.3.9). Catalysed by malate synthase: BDBG_05338.
- Pyruvate => Oxaloacetate. ATP + Pyruvate + HCO3- <=> ADP + Orthophosphate + Oxaloacetate (R00344, EC 6.4.1.1). Catalysed by pyruvate carboxylase: BDBG_01841.
- Acetyl-CoA => Malonyl-CoA. ATP + Acetyl-CoA + HCO3- <=> ADP + Orthophosphate + Malonyl-CoA (R00742, EC 6.4.1.2). Catalysed by acetyl-CoA carboxylase / biotin carboxylase 1: BDBG_08082.
- Acetyl-CoA => alpha-Isopropylmalate. alpha-Isopropylmalate + CoA <=> Acetyl-CoA + 3-Methyl-2-oxobutanoic acid + H2O (R01213, EC 2.3.3.13). Catalysed by 2-isopropylmalate synthase: BDBG_08389.
- (R)-Lactate => Pyruvate. (R)-Lactate + 2 Ferricytochrome c <=> Pyruvate + 2 Ferrocytochrome c + 2 H+ (R00197, EC 1.1.2.4). Catalysed by D-lactate dehydrogenase (cytochrome): BDBG_00774, BDBG_02007.
- Pyruvate => (R)-Lactate. Pyruvate + (R)-2-Hydroxyglutarate <=> (R)-Lactate + 2-Oxoglutarate (R11593, EC 1.1.99.40). Catalysed by (R)-2-hydroxyglutarate---pyruvate transhydrogenase: BDBG_01546.
- Oxaloacetate <=> Phosphoenolpyruvate. ATP + Oxaloacetate <=> ADP + Phosphoenolpyruvate + CO2 (R00341, EC 4.1.1.49). Catalysed by phosphoenolpyruvate carboxykinase (ATP): BDBG_04373.
- Phosphoenolpyruvate => Pyruvate. Nucleoside triphosphate + Pyruvate <=> NDP + Phosphoenolpyruvate (R02320, EC 2.7.1.40). Catalysed by pyruvate kinase: BDBG_09376.
- (S)-Malate <=> Fumarate. (S)-Malate <=> Fumarate + H2O (R01082, EC 4.2.1.2). Catalysed by fumarate hydratase, class II: BDBG_03842.
- (S)-Lactate => Pyruvate. (S)-Lactate + 2 Ferricytochrome c <=> Pyruvate + 2 Ferrocytochrome c + 2 H+ (R00196, EC 1.1.2.3). Catalysed by L-lactate dehydrogenase (cytochrome): BDBG_02646, BDBG_08741.
- Ethanol <=> Acetaldehyde. Ethanol + NADP+ <=> Acetaldehyde + NADPH + H+ (R00746, EC 1.1.1.2). Catalysed by alcohol dehydrogenase (NADP+): BDBG_04035, BDBG_05913.
- Acetaldehyde <=> Acetate. Acetaldehyde + NAD+ + H2O <=> Acetate + NADH + H+ (R00710, EC 1.2.1.3). Catalysed by aldehyde dehydrogenase (NAD+): BDBG_00510, BDBG_01644.
- Ethanol <=> Acetaldehyde. Ethanol + NAD+ <=> Acetaldehyde + NADH + H+ (R00754, EC 1.1.1.1). Catalysed by S-(hydroxymethyl)glutathione dehydrogenase / alcohol dehydrogenase: BDBG_00719; alcohol dehydrogenase, propanol-preferring: BDBG_03860, BDBG_07608, BDBG_07984.
- (R)-S-Lactoylglutathione => (R)-Lactate. (R)-S-Lactoylglutathione + H2O <=> Glutathione + (R)-Lactate (R01736, EC 3.1.2.6). Catalysed by hydroxyacylglutathione hydrolase: BDBG_08279.
- Methylglyoxal => (R)-Lactate. (R)-Lactate <=> Methylglyoxal + H2O (R09796, EC 4.2.1.130). Catalysed by D-lactate dehydratase: BDBG_02868.
- (R)-S-Lactoylglutathione <=> Methylglyoxal. (R)-S-Lactoylglutathione <=> Glutathione + Methylglyoxal (R02530, EC 4.4.1.5). Catalysed by lactoylglutathione lyase: BDBG_04337.

[Modules complete in this genome]
- Pyruvate oxidation, pyruvate => acetyl-CoA (M00307)
